Protein translocation > chloroplast > inner envelope TIC translocation system > TIC-20 complex > component Tic20-I/IV
Aegilops tauschii, MapMan bin assignment (PLAZA 5.0)

Identifier: 23.1.3.1.1
Parent bin: Protein translocation > chloroplast > inner envelope TIC translocation system > TIC-20 complex

Genes assigned to this bin (2):
- AET2Gv20420100
- AET6Gv20590100
